A KEGG organism pathway
Organism: Yersinia ruckeri YRB (Prokaryotes > Bacteria > Enterobacteria > Yersinia)
Projected from a reference pathway through KEGG orthologs, so not all of it need apply to this organism.

Reactions
2,5-Dichloro-carboxymethylenebut-2-en-4-olide => 2,5-Dichloro-4-oxohex-2-enedioate. 2,5-Dichloro-carboxymethylenebut-2-en-4-olide + H2O <=> 2,5-Dichloro-4-oxohex-2-enedioate (R06835, EC 3.1.1.45). Catalysed by carboxymethylenebutenolidase: BD65_1695.
cis-2-Chloro-4-carboxymethylenebut-2-en-1,4-olide => 2-Chloromaleylacetate. cis-2-Chloro-4-carboxymethylenebut-2-en-1,4-olide + H2O <=> 2-Chloromaleylacetate (R05511, EC 3.1.1.45). Catalysed by carboxymethylenebutenolidase: BD65_1695.
trans-4-Carboxymethylenebut-2-en-4-olide => 2-Maleylacetate. trans-4-Carboxymethylenebut-2-en-4-olide + H2O <=> 2-Maleylacetate (R06838, EC 3.1.1.45). Catalysed by carboxymethylenebutenolidase: BD65_1695.
cis-4-Carboxymethylenebut-2-en-4-olide => 2-Maleylacetate. cis-4-Carboxymethylenebut-2-en-4-olide + H2O <=> 2-Maleylacetate (R03893, EC 3.1.1.45). Catalysed by carboxymethylenebutenolidase: BD65_1695.
Protoanemonin => cis-Acetylacrylate. Protoanemonin + H2O <=> cis-Acetylacrylate (R05510, EC 3.1.1.45). Catalysed by carboxymethylenebutenolidase: BD65_1695.
2,3,5-Trichlorodienelactone => 2,3,5-Trichloromaleylacetate. 2,3,5-Trichlorodienelactone + H2O <=> 2,3,5-Trichloromaleylacetate (R09136, EC 3.1.1.45). Catalysed by carboxymethylenebutenolidase: BD65_1695.

The pathway described above: Chlorocyclohexane and chlorobenzene degradation - Yersinia ruckeri YRB
KEGG pathway yru00361
Class: Metabolism > Xenobiotics biodegradation and metabolism
